One subsystem of 93222.14 (emmamglass/ProbioticsAndWomensHealth), a genome-scale metabolic model of Pandoraea sputorum: 14 reactions and 11 genes.
The model file names no subsystems; reactions are grouped by the subsystem or pathway that their identifiers have in BiGG, VMH, KEGG or MetaCyc, so a group may be only a fragment of its pathway.
Identifiers like mjd:JDM601_0190 are KEGG genes, often of other species, which seem to stand in for this genome's matching genes.

1. acetyl-CoA:acetylhydrazine N-acetyltransferase, EC 2.3.1.5
   Acetylhydrazine + Acetyl-CoA => Diacetylhydrazine + CoA  (cytosol)
   Genes: mjd:JDM601_0190

2. acetyl-CoA: isoniazid N-acetyltransferase, EC 2.3.1.5
   Isoniazid + Acetyl-CoA => N-Acetylisoniazid + CoA  (cytosol)
   Genes: mjd:JDM601_0190

3. 6-Methylthiopurine 5'-Monophosphate Ribonucleotide:Diphosphate Phospho-D-Ribosyltransferase, EC 2.4.2.8
   PRPP + 6-Methylmercaptopurine <=> 6-Methylthioinosine-5'-monophosphate + PPi + H+  (cytosol)
   Genes: pspu:NA29_01225 or paeu:BN889_05176

4. S-Adenosyl-L-Methionine:6-Thioinosine 5'-Monophosphate S-Methyltransferase, EC 2.1.1.67
   S-Adenosyl-L-methionine + 6-Thioinosine 5'-monophosphate <=> S-Adenosyl-homocysteine + H+ + 6-Methylthioinosine-5'-monophosphate  (cytosol)
   Genes: vch:VC1226

5. S-Adenosyl-L-Methionine:6-Thioguanosine Monophosphate S-Methyltransferase, EC 2.1.1.67
   S-Adenosyl-L-methionine + 6-Thioguanosine monophosphate <=> 6-Methylthioguanosine monophosphate + S-Adenosyl-homocysteine + H+  (cytosol)
   Genes: vch:VC1226

6. 6-Thioinosine 5'-Monophosphate:Diphosphate Phospho-D-Ribosyltransferase, EC 2.4.2.8
   Mercaptopurine + PRPP <=> 6-Thioinosine 5'-monophosphate + PPi + H+  (cytosol)
   Genes: pspu:NA29_01225 or paeu:BN889_05176

7. 6-thioinosine 5'-monophosphate:NAD+ oxidoreductase, EC 1.1.1.205
   H2O + NAD + 6-Thioinosine 5'-monophosphate <=> 6-Thioxanthine 5'-monophosphate + NADH + H+  (cytosol)
   Genes: pspu:NA29_17285

8. 6-Thioxanthine 5'-Monophosphate:L-Glutamine Amido-Ligase (Amp-Forming), EC 6.3.5.2
   H2O + ATP + L-Glutamine + 6-Thioxanthine 5'-monophosphate <=> 6-Thioguanosine monophosphate + PPi + AMP + L-Glutamate + 3 H+  (cytosol)
   Genes: pspu:NA29_14120 or pspu:NA29_17275

9. 6-Thioguanosine Monophosphate:Diphosphate Phospho-D-Ribosyltransferase, EC 2.4.2.8
   Thioguanine + PRPP <=> 6-Thioguanosine monophosphate + PPi + H+  (cytosol)
   Genes: pspu:NA29_01225 or paeu:BN889_05176

10. S-Adenosyl-L-methionine:thiopurine S-methyltransferase, EC 2.1.1.67
   Thiopurine + S-Adenosyl-L-methionine => Thiopurine S-methylether + S-Adenosyl-homocysteine + H+  (cytosol)
   Genes: vch:VC1226

11. 5'-deoxy-5-fluorouridine:phosphate deoxy-alpha-D-ribosyltransferase, EC 2.4.2.4
   5-FU + 5-Deoxyribose-1-phosphate => Doxifluridine + Phosphate  (cytosol)
   Genes: pspu:NA29_16205 or pspu:NA29_11680

12. 5'-deoxy-5-fluorocytidine aminohydrolase, EC 3.5.4.5
   5'-Deoxy-5-fluorocytidine + H2O + H+ <=> Doxifluridine + NH3  (cytosol)
   Genes: dau:Daud_2046

13. 5-fluorodeoxyuridine:phosphate deoxy-alpha-D-ribosyltransferase, EC 2.4.2.4
   deoxyribose-1-phosphate + 5-FU => Floxuridine + Phosphate  (cytosol)
   Genes: pspu:NA29_16205 or pspu:NA29_11680

14. alpha-fluoro-beta-ureidopropionic acid amidohydrolase, EC 3.5.1.6
   2-Fluoro-3-ureidopropionic acid + H2O + 2 H+ => alpha-Fluoro-beta-alanine + CO2 + NH3  (cytosol)
   Genes: tfr:BR63_15845

Subsystem: Drug metabolism - other enzymes